A KEGG organism pathway
Organism: Actinobacillus pleuropneumoniae L20 (serotype 5b) (Prokaryotes > Bacteria > other Gammaproteobacteria > Actinobacillus)
The steps and any description are KEGG's general ones. This genome's genes are matched to them by orthology.

## Reactions
* 3-[(3aS,4S,5R,7aS)-5-Hydroxy-7a-methyl-1-oxooctahydro-1H-inden-4-yl]-3-oxopropanoyl-CoA => Acetyl-CoA + (3aS,4S,5R,7aS)-5-Hydroxy-7a-methyl-1-oxooctahydro-1H-indene-4-carboxyl-CoA. 3-[(3aS,4S,5R,7aS)-5-Hydroxy-7a-methyl-1-oxooctahydro-1H-inden-4-yl]-3-oxopropanoyl-CoA + CoA <=> (3aS,4S,5R,7aS)-5-Hydroxy-7a-methyl-1-oxooctahydro-1H-indene-4-carboxyl-CoA + Acetyl-CoA (R13479, EC 2.3.1.16). Catalysed by acetyl-CoA acyltransferase: fadI (APL_0887).
* 9-Carboxy-6-methyl-3,7-dioxononanoyl-CoA => Acetyl-CoA + 7-Carboxy-4-methyl-5-oxoheptanoyl-CoA. 9-Carboxy-6-methyl-3,7-dioxononanoyl-CoA + CoA <=> 7-Carboxy-4-methyl-5-oxoheptanoyl-CoA + Acetyl-CoA (R13483, EC 2.3.1.16). Catalysed by acetyl-CoA acyltransferase: fadI.
* 3,24-Dioxocholest-4-en-26-oyl-CoA => Propanoyl-CoA + 3-Oxochol-4-en-24-oyl-CoA. 3,24-Dioxocholest-4-en-26-oyl-CoA + CoA <=> 3-Oxochol-4-en-24-oyl-CoA + Propanoyl-CoA (R13467, EC 2.3.1.16). Catalysed by acetyl-CoA acyltransferase: fadI.
* 3,22-Dioxochol-4-en-24-oyl-CoA => Acetyl-CoA + 3-Oxopregnene-20-carboxyl-CoA. 3,22-Dioxochol-4-en-24-oyl-CoA + CoA <=> 3-Oxopregnene-20-carboxyl-CoA + Acetyl-CoA (R13471, EC 2.3.1.16). Catalysed by acetyl-CoA acyltransferase: fadI.

This pathway is Steroid degradation - Actinobacillus pleuropneumoniae L20 (serotype 5b).
KEGG pathway apl00984
Class: Metabolism > Xenobiotics biodegradation and metabolism
